Biosynthesis of various plant secondary metabolites - Porifericola rhodea
KEGG pathway prho00999
Organism: Porifericola rhodea (Prokaryotes > Bacteria > Bacteroidota > Porifericola)
Genes are placed on KEGG's reference pathway by orthology. The organism may not use every step.
Class: Metabolism > Biosynthesis of other secondary metabolites

[Reactions]
L-Methionine => S-Adenosyl-L-methionine. Orthophosphate + Diphosphate + S-Adenosyl-L-methionine <=> ATP + L-Methionine + H2O (R00177, EC 2.5.1.6). Catalysed by S-adenosylmethionine synthetase: metK (PZB74_08365).
cis-beta-D-Glucosyl-2-hydroxycinnamate => cis-2-Hydroxycinnamate. cis-beta-D-Glucosyl-2-hydroxycinnamate + H2O <=> cis-2-Hydroxycinnamate + D-Glucose (R04998, EC 3.2.1.21). Catalysed by beta-glucosidase: PZB74_16885.
